Organism: Cucumis sativus
Source: PlantRegMap (part 1 of 2)
Method: promoter scan with the factor's binding motif, no further support

Genes with the motif in their promoter (2909):
Cucsa.001390, Cucsa.001830, Cucsa.002270, Cucsa.002320, Cucsa.002590, Cucsa.002650, Cucsa.002950, Cucsa.002970, Cucsa.002990, Cucsa.003910, Cucsa.004650, Cucsa.004680, Cucsa.005050, Cucsa.005200, Cucsa.005230, Cucsa.005270, Cucsa.005300, Cucsa.005310, Cucsa.005330, Cucsa.005370, Cucsa.005400, Cucsa.005460, Cucsa.006280, Cucsa.006950, Cucsa.007220,
Cucsa.007260, Cucsa.007330, Cucsa.007350, Cucsa.007860, Cucsa.008280, Cucsa.008880, Cucsa.009270, Cucsa.010610, Cucsa.010620, Cucsa.010910, Cucsa.010970, Cucsa.010980, Cucsa.011040, Cucsa.011210, Cucsa.011240, Cucsa.011310, Cucsa.011380, Cucsa.011490, Cucsa.011510, Cucsa.011680, Cucsa.011800, Cucsa.011890, Cucsa.011960, Cucsa.011970, Cucsa.012030,
Cucsa.012050, Cucsa.012080, Cucsa.012140, Cucsa.012190, Cucsa.012200, Cucsa.012220, Cucsa.012440, Cucsa.012480, Cucsa.012620, Cucsa.012670, Cucsa.012680, Cucsa.012730, Cucsa.012910, Cucsa.012950, Cucsa.013930, Cucsa.013950, Cucsa.014000, Cucsa.014020, Cucsa.014030, Cucsa.014060, Cucsa.016480, Cucsa.016490, Cucsa.016990, Cucsa.017480, Cucsa.017850,
Cucsa.017950, Cucsa.018110, Cucsa.018220, Cucsa.018340, Cucsa.019330, Cucsa.019350, Cucsa.019640, Cucsa.019650, Cucsa.019660, Cucsa.020110, Cucsa.020750, Cucsa.020770, Cucsa.020790, Cucsa.021680, Cucsa.021700, Cucsa.022870, Cucsa.022950, Cucsa.022990, Cucsa.023010, Cucsa.023660, Cucsa.023720, Cucsa.023960, Cucsa.024010, Cucsa.024020, Cucsa.024050,
Cucsa.024070, Cucsa.024120, Cucsa.025130, Cucsa.025170, Cucsa.025190, Cucsa.025290, Cucsa.025370, Cucsa.026480, Cucsa.026860, Cucsa.026870, Cucsa.027410, Cucsa.027520, Cucsa.027620, Cucsa.027780, Cucsa.029450, Cucsa.029510, Cucsa.029900, Cucsa.029910, Cucsa.029950, Cucsa.031210, Cucsa.031330, Cucsa.031360, Cucsa.031390, Cucsa.031500, Cucsa.031560,
Cucsa.031720, Cucsa.031730, Cucsa.031760, Cucsa.031790, Cucsa.031830, Cucsa.032020, Cucsa.032050, Cucsa.032250, Cucsa.032270, Cucsa.032300, Cucsa.032340, Cucsa.032440, Cucsa.032500, Cucsa.032670, Cucsa.032710, Cucsa.032770, Cucsa.032840, Cucsa.033050, Cucsa.033640, Cucsa.033670, Cucsa.033690, Cucsa.033870, Cucsa.033920, Cucsa.034380, Cucsa.034400,
Cucsa.034580, Cucsa.034690, Cucsa.034710, Cucsa.034750, Cucsa.034800, Cucsa.034840, Cucsa.035240, Cucsa.036120, Cucsa.036180, Cucsa.036190, Cucsa.036400, Cucsa.037090, Cucsa.037120, Cucsa.038020, Cucsa.038560, Cucsa.038880, Cucsa.040350, Cucsa.041500, Cucsa.041520, Cucsa.041740, Cucsa.041830, Cucsa.042080, Cucsa.042170, Cucsa.042210, Cucsa.042300,
Cucsa.042370, Cucsa.042460, Cucsa.042660, Cucsa.042700, Cucsa.042710, Cucsa.042770, Cucsa.042780, Cucsa.042830, Cucsa.043090, Cucsa.043100, Cucsa.043110, Cucsa.043120, Cucsa.043130, Cucsa.043220, Cucsa.043280, Cucsa.043300, Cucsa.043330, Cucsa.043370, Cucsa.043410, Cucsa.043520, Cucsa.043550, Cucsa.043590, Cucsa.043620, Cucsa.043670, Cucsa.043690,
Cucsa.043770, Cucsa.043940, Cucsa.044080, Cucsa.044090, Cucsa.044310, Cucsa.044440, Cucsa.044490, Cucsa.044670, Cucsa.044820, Cucsa.044930, Cucsa.045020, Cucsa.045030, Cucsa.045060, Cucsa.045110, Cucsa.045150, Cucsa.045270, Cucsa.045300, Cucsa.045440, Cucsa.045460, Cucsa.045480, Cucsa.045500, Cucsa.045630, Cucsa.045660, Cucsa.045730, Cucsa.045880,
Cucsa.045950, Cucsa.045970, Cucsa.046000, Cucsa.046130, Cucsa.046260, Cucsa.046270, Cucsa.046410, Cucsa.046430, Cucsa.046470, Cucsa.046580, Cucsa.046690, Cucsa.046850, Cucsa.046990, Cucsa.047020, Cucsa.047070, Cucsa.047120, Cucsa.047190, Cucsa.047260, Cucsa.047370, Cucsa.047380, Cucsa.047550, Cucsa.047600, Cucsa.047630, Cucsa.047640, Cucsa.047680,
Cucsa.047690, Cucsa.047800, Cucsa.047820, Cucsa.047910, Cucsa.047950, Cucsa.048050, Cucsa.048350, Cucsa.048450, Cucsa.048530, Cucsa.048610, Cucsa.048670, Cucsa.048720, Cucsa.048780, Cucsa.048810, Cucsa.048830, Cucsa.048840, Cucsa.049010, Cucsa.049060, Cucsa.049300, Cucsa.049900, Cucsa.049920, Cucsa.049930, Cucsa.049960, Cucsa.050000, Cucsa.050020,
Cucsa.050030, Cucsa.050040, Cucsa.050260, Cucsa.050460, Cucsa.050540, Cucsa.050820, Cucsa.051080, Cucsa.051120, Cucsa.051660, Cucsa.051710, Cucsa.052580, Cucsa.052660, Cucsa.052750, Cucsa.053270, Cucsa.053340, Cucsa.053440, Cucsa.053500, Cucsa.053640, Cucsa.053650, Cucsa.053940, Cucsa.053970, Cucsa.054060, Cucsa.054190, Cucsa.054220, Cucsa.054230,
Cucsa.054270, Cucsa.054490, Cucsa.054540, Cucsa.054570, Cucsa.055420, Cucsa.055870, Cucsa.055890, Cucsa.055910, Cucsa.055920, Cucsa.056160, Cucsa.056190, Cucsa.056280, Cucsa.057380, Cucsa.057660, Cucsa.057670, Cucsa.057820, Cucsa.057830, Cucsa.057870, Cucsa.058010, Cucsa.058030, Cucsa.058040, Cucsa.058250, Cucsa.058290, Cucsa.058390, Cucsa.058430,
Cucsa.058470, Cucsa.058480, Cucsa.058580, Cucsa.058730, Cucsa.058810, Cucsa.058860, Cucsa.058950, Cucsa.059050, Cucsa.059070, Cucsa.059080, Cucsa.059360, Cucsa.059610, Cucsa.059740, Cucsa.059770, Cucsa.059880, Cucsa.059890, Cucsa.060050, Cucsa.060080, Cucsa.060530, Cucsa.060560, Cucsa.060590, Cucsa.061570, Cucsa.061580, Cucsa.061590, Cucsa.062050,
Cucsa.062070, Cucsa.062320, Cucsa.063160, Cucsa.065240, Cucsa.065330, Cucsa.065580, Cucsa.065670, Cucsa.065690, Cucsa.065770, Cucsa.065780, Cucsa.065790, Cucsa.065800, Cucsa.065810, Cucsa.065850, Cucsa.065900, Cucsa.066020, Cucsa.066060, Cucsa.066170, Cucsa.066310, Cucsa.066320, Cucsa.066430, Cucsa.066540, Cucsa.066550, Cucsa.066640, Cucsa.066750,
Cucsa.066870, Cucsa.066910, Cucsa.067070, Cucsa.067180, Cucsa.067270, Cucsa.067550, Cucsa.067590, Cucsa.067880, Cucsa.068360, Cucsa.069190, Cucsa.069370, Cucsa.069380, Cucsa.069480, Cucsa.069730, Cucsa.070440, Cucsa.071060, Cucsa.072150, Cucsa.072610, Cucsa.072620, Cucsa.072830, Cucsa.072960, Cucsa.073080, Cucsa.073180, Cucsa.073190, Cucsa.073370,
Cucsa.073770, Cucsa.074230, Cucsa.074260, Cucsa.074630, Cucsa.074780, Cucsa.074810, Cucsa.075290, Cucsa.075420, Cucsa.075490, Cucsa.075550, Cucsa.075580, Cucsa.075600, Cucsa.075610, Cucsa.075630, Cucsa.075690, Cucsa.075710, Cucsa.075760, Cucsa.075810, Cucsa.075830, Cucsa.075920, Cucsa.075930, Cucsa.076150, Cucsa.076290, Cucsa.076370, Cucsa.076410,
Cucsa.076450, Cucsa.076980, Cucsa.076990, Cucsa.077040, Cucsa.077070, Cucsa.077180, Cucsa.077190, Cucsa.077210, Cucsa.077230, Cucsa.077430, Cucsa.077470, Cucsa.077490, Cucsa.077550, Cucsa.077600, Cucsa.077620, Cucsa.077640, Cucsa.077890, Cucsa.078040, Cucsa.078170, Cucsa.078220, Cucsa.078260, Cucsa.078410, Cucsa.078420, Cucsa.078520, Cucsa.078700,
Cucsa.078770, Cucsa.079010, Cucsa.079090, Cucsa.079120, Cucsa.079190, Cucsa.079200, Cucsa.079240, Cucsa.079250, Cucsa.079330, Cucsa.079350, Cucsa.079370, Cucsa.079390, Cucsa.079440, Cucsa.079450, Cucsa.079530, Cucsa.079600, Cucsa.079620, Cucsa.079810, Cucsa.079870, Cucsa.080750, Cucsa.081180, Cucsa.081220, Cucsa.082230, Cucsa.083180, Cucsa.083230,
Cucsa.083250, Cucsa.083600, Cucsa.083640, Cucsa.083650, Cucsa.083710, Cucsa.083770, Cucsa.083810, Cucsa.083870, Cucsa.083890, Cucsa.083940, Cucsa.084280, Cucsa.084370, Cucsa.084430, Cucsa.084520, Cucsa.084550, Cucsa.084590, Cucsa.084650, Cucsa.084740, Cucsa.084780, Cucsa.084810, Cucsa.084840, Cucsa.084920, Cucsa.085180, Cucsa.085240, Cucsa.085560,
Cucsa.085720, Cucsa.086340, Cucsa.086390, Cucsa.086760, Cucsa.086790, Cucsa.086810, Cucsa.086900, Cucsa.086950, Cucsa.087590, Cucsa.087640, Cucsa.087680, Cucsa.087780, Cucsa.087920, Cucsa.087940, Cucsa.087960, Cucsa.088190, Cucsa.088290, Cucsa.088310, Cucsa.088400, Cucsa.088540, Cucsa.088590, Cucsa.088610, Cucsa.088630, Cucsa.088650, Cucsa.088700,
Cucsa.088950, Cucsa.088960, Cucsa.088990, Cucsa.089050, Cucsa.089070, Cucsa.089080, Cucsa.089180, Cucsa.089220, Cucsa.089370, Cucsa.089490, Cucsa.089730, Cucsa.089770, Cucsa.089780, Cucsa.089790, Cucsa.089830, Cucsa.089980, Cucsa.090080, Cucsa.090130, Cucsa.090150, Cucsa.090260, Cucsa.090330, Cucsa.090700, Cucsa.090790, Cucsa.090800, Cucsa.090970,
Cucsa.091080, Cucsa.091370, Cucsa.091400, Cucsa.091540, Cucsa.091750, Cucsa.091760, Cucsa.091790, Cucsa.091850, Cucsa.092110, Cucsa.092160, Cucsa.092430, Cucsa.092450, Cucsa.092460, Cucsa.092520, Cucsa.093670, Cucsa.093700, Cucsa.093710, Cucsa.093880, Cucsa.093890, Cucsa.093900, Cucsa.093960, Cucsa.094100, Cucsa.094140, Cucsa.094360, Cucsa.094370,
Cucsa.094440, Cucsa.094490, Cucsa.094630, Cucsa.094640, Cucsa.094740, Cucsa.094800, Cucsa.094920, Cucsa.094940, Cucsa.095070, Cucsa.095110, Cucsa.095120, Cucsa.095140, Cucsa.095150, Cucsa.095260, Cucsa.095300, Cucsa.095430, Cucsa.095490, Cucsa.095560, Cucsa.095600, Cucsa.095630, Cucsa.095640, Cucsa.095740, Cucsa.095820, Cucsa.095870, Cucsa.096010,
Cucsa.096090, Cucsa.096180, Cucsa.096240, Cucsa.096260, Cucsa.096360, Cucsa.096430, Cucsa.096450, Cucsa.096480, Cucsa.096650, Cucsa.096670, Cucsa.096780, Cucsa.096800, Cucsa.096810, Cucsa.096820, Cucsa.096910, Cucsa.096990, Cucsa.097040, Cucsa.097070, Cucsa.097090, Cucsa.097100, Cucsa.097200, Cucsa.097400, Cucsa.097780, Cucsa.097860, Cucsa.097930,
Cucsa.098010, Cucsa.098090, Cucsa.098170, Cucsa.098190, Cucsa.098250, Cucsa.098260, Cucsa.098490, Cucsa.098540, Cucsa.098660, Cucsa.098780, Cucsa.099290, Cucsa.099540, Cucsa.099590, Cucsa.099600, Cucsa.099690, Cucsa.099760, Cucsa.099780, Cucsa.099950, Cucsa.100060, Cucsa.100070, Cucsa.100120, Cucsa.100140, Cucsa.100220, Cucsa.100270, Cucsa.100350,
Cucsa.100450, Cucsa.100470, Cucsa.100480, Cucsa.100500, Cucsa.100980, Cucsa.101080, Cucsa.101140, Cucsa.101150, Cucsa.101310, Cucsa.101490, Cucsa.101720, Cucsa.101730, Cucsa.101740, Cucsa.101770, Cucsa.101790, Cucsa.101880, Cucsa.101890, Cucsa.101930, Cucsa.102010, Cucsa.102120, Cucsa.102160, Cucsa.102270, Cucsa.102280, Cucsa.102300, Cucsa.102390,
Cucsa.102420, Cucsa.102430, Cucsa.102500, Cucsa.102540, Cucsa.102580, Cucsa.102620, Cucsa.102720, Cucsa.102760, Cucsa.102800, Cucsa.102830, Cucsa.102870, Cucsa.102960, Cucsa.103040, Cucsa.103050, Cucsa.103060, Cucsa.103150, Cucsa.103300, Cucsa.103320, Cucsa.103350, Cucsa.103370, Cucsa.103410, Cucsa.103480, Cucsa.103540, Cucsa.103580, Cucsa.103600,
Cucsa.103610, Cucsa.103650, Cucsa.104170, Cucsa.104190, Cucsa.104200, Cucsa.104330, Cucsa.104450, Cucsa.104550, Cucsa.104580, Cucsa.104600, Cucsa.104850, Cucsa.104960, Cucsa.104970, Cucsa.105190, Cucsa.105210, Cucsa.105270, Cucsa.105300, Cucsa.105340, Cucsa.105370, Cucsa.105400, Cucsa.105430, Cucsa.105550, Cucsa.105580, Cucsa.105760, Cucsa.105790,
Cucsa.105810, Cucsa.105880, Cucsa.105930, Cucsa.105950, Cucsa.106050, Cucsa.106070, Cucsa.106370, Cucsa.106400, Cucsa.106480, Cucsa.106490, Cucsa.106520, Cucsa.106590, Cucsa.106740, Cucsa.106820, Cucsa.106980, Cucsa.107040, Cucsa.107060, Cucsa.107100, Cucsa.107110, Cucsa.107140, Cucsa.107230, Cucsa.107380, Cucsa.107620, Cucsa.107800, Cucsa.107850,
Cucsa.107960, Cucsa.107980, Cucsa.108060, Cucsa.108110, Cucsa.108380, Cucsa.108490, Cucsa.108500, Cucsa.108580, Cucsa.108590, Cucsa.108600, Cucsa.108690, Cucsa.108810, Cucsa.109130, Cucsa.109420, Cucsa.109500.1, Cucsa.109520, Cucsa.109640, Cucsa.109660, Cucsa.109680, Cucsa.109860, Cucsa.109870, Cucsa.109880, Cucsa.110010, Cucsa.111170, Cucsa.111220,
Cucsa.111710, Cucsa.111720, Cucsa.111730, Cucsa.111790, Cucsa.111800, Cucsa.112010, Cucsa.112320, Cucsa.112410, Cucsa.112480, Cucsa.112510, Cucsa.112590, Cucsa.112860, Cucsa.113080, Cucsa.113470, Cucsa.113520, Cucsa.113540, Cucsa.113640, Cucsa.114160, Cucsa.114190, Cucsa.114270, Cucsa.114320, Cucsa.114350, Cucsa.114370, Cucsa.114420, Cucsa.114620,
Cucsa.114650, Cucsa.114770, Cucsa.114790, Cucsa.114810, Cucsa.114820, Cucsa.114900, Cucsa.114930, Cucsa.115190, Cucsa.115480, Cucsa.115500, Cucsa.115580, Cucsa.115600, Cucsa.115630, Cucsa.115640, Cucsa.115650, Cucsa.115670, Cucsa.116100, Cucsa.116110, Cucsa.116210, Cucsa.116220, Cucsa.116280, Cucsa.116350, Cucsa.116360, Cucsa.116520, Cucsa.116550,
Cucsa.116630, Cucsa.116640, Cucsa.116650, Cucsa.116700, Cucsa.116760, Cucsa.116820, Cucsa.116840, Cucsa.116960, Cucsa.116980, Cucsa.116990, Cucsa.117010, Cucsa.117090, Cucsa.117140, Cucsa.117200, Cucsa.117230, Cucsa.117240, Cucsa.117280, Cucsa.117310, Cucsa.117360, Cucsa.117760, Cucsa.117770, Cucsa.117820, Cucsa.117900, Cucsa.117930, Cucsa.118230,
Cucsa.118250, Cucsa.118420, Cucsa.118510, Cucsa.118560, Cucsa.118680, Cucsa.118900, Cucsa.118950, Cucsa.118990, Cucsa.119020, Cucsa.119040, Cucsa.119100, Cucsa.119120, Cucsa.119220, Cucsa.119410, Cucsa.119430, Cucsa.119540, Cucsa.119700, Cucsa.119810, Cucsa.119980, Cucsa.120190, Cucsa.120400, Cucsa.120460, Cucsa.120560, Cucsa.120830, Cucsa.120840,
Cucsa.120880, Cucsa.121000, Cucsa.121070, Cucsa.121080, Cucsa.121510, Cucsa.121580, Cucsa.121610, Cucsa.121740, Cucsa.121750, Cucsa.121760, Cucsa.121810, Cucsa.121820, Cucsa.121940, Cucsa.122010, Cucsa.122020, Cucsa.122080, Cucsa.122100, Cucsa.122410, Cucsa.122850, Cucsa.122890, Cucsa.122900, Cucsa.122930, Cucsa.122940, Cucsa.122990, Cucsa.123060,
Cucsa.123200, Cucsa.123350, Cucsa.123410, Cucsa.123510, Cucsa.123710, Cucsa.123950, Cucsa.123970, Cucsa.124020, Cucsa.124050, Cucsa.124100, Cucsa.124120, Cucsa.124220, Cucsa.124290, Cucsa.124340, Cucsa.124570, Cucsa.124770, Cucsa.124780, Cucsa.124800, Cucsa.124840, Cucsa.125000, Cucsa.125040, Cucsa.125060, Cucsa.126160, Cucsa.126260, Cucsa.126300,
Cucsa.126370, Cucsa.126480, Cucsa.126660, Cucsa.126670, Cucsa.126700, Cucsa.126830, Cucsa.126860, Cucsa.126880, Cucsa.126910, Cucsa.127040, Cucsa.127070, Cucsa.127350, Cucsa.127360, Cucsa.127380, Cucsa.127400, Cucsa.127440, Cucsa.127530, Cucsa.127550, Cucsa.127860, Cucsa.127880, Cucsa.127920, Cucsa.128220, Cucsa.128230, Cucsa.128330, Cucsa.128390,
Cucsa.128430, Cucsa.128540, Cucsa.128560, Cucsa.128590, Cucsa.128830, Cucsa.129000, Cucsa.129190, Cucsa.129200, Cucsa.129290, Cucsa.129350, Cucsa.129420, Cucsa.129450, Cucsa.129540, Cucsa.129570, Cucsa.129630, Cucsa.129650, Cucsa.129660, Cucsa.129700, Cucsa.130030, Cucsa.130160, Cucsa.130220, Cucsa.130230, Cucsa.130250, Cucsa.130260, Cucsa.130280,
Cucsa.130370, Cucsa.130380, Cucsa.130450, Cucsa.130520, Cucsa.130560, Cucsa.130630, Cucsa.130650, Cucsa.130740, Cucsa.130760, Cucsa.130790, Cucsa.130830, Cucsa.131870, Cucsa.131890, Cucsa.132100, Cucsa.132270, Cucsa.132280, Cucsa.132410, Cucsa.132470, Cucsa.132480, Cucsa.132540, Cucsa.132650, Cucsa.132680, Cucsa.132690, Cucsa.132730, Cucsa.132830,
Cucsa.132880, Cucsa.132890, Cucsa.133060, Cucsa.133090, Cucsa.133120, Cucsa.133260, Cucsa.133410, Cucsa.133430, Cucsa.133470, Cucsa.133480, Cucsa.133510, Cucsa.133600, Cucsa.133630, Cucsa.134300, Cucsa.134540, Cucsa.134580, Cucsa.134600, Cucsa.134680, Cucsa.135100, Cucsa.135390, Cucsa.135650, Cucsa.135840, Cucsa.135890, Cucsa.136100, Cucsa.136110,
Cucsa.136160, Cucsa.136200, Cucsa.136220, Cucsa.136330, Cucsa.136350, Cucsa.136430, Cucsa.136480, Cucsa.136500, Cucsa.136570, Cucsa.136640, Cucsa.136670, Cucsa.136700, Cucsa.136790, Cucsa.136800, Cucsa.136810, Cucsa.137040, Cucsa.137440, Cucsa.137490, Cucsa.137550, Cucsa.137660, Cucsa.137700, Cucsa.137710, Cucsa.137730, Cucsa.137740, Cucsa.138370,
Cucsa.138450, Cucsa.138460, Cucsa.138670, Cucsa.138740, Cucsa.138820, Cucsa.138830, Cucsa.138850, Cucsa.139050, Cucsa.139080, Cucsa.139130, Cucsa.139150, Cucsa.139170, Cucsa.139220, Cucsa.139350, Cucsa.139400, Cucsa.139410, Cucsa.139450, Cucsa.139600, Cucsa.139730, Cucsa.140340, Cucsa.140600, Cucsa.140630, Cucsa.140690, Cucsa.140740, Cucsa.141660,
Cucsa.141700, Cucsa.141750, Cucsa.141780, Cucsa.141830, Cucsa.141840, Cucsa.141980, Cucsa.142030, Cucsa.142040, Cucsa.142170, Cucsa.142200, Cucsa.142330, Cucsa.142400, Cucsa.142490, Cucsa.142600, Cucsa.142720, Cucsa.142740, Cucsa.142760, Cucsa.142880, Cucsa.143000, Cucsa.143050, Cucsa.143210, Cucsa.143270, Cucsa.143890, Cucsa.144000, Cucsa.144050,
Cucsa.144160, Cucsa.144190, Cucsa.144290, Cucsa.144330, Cucsa.144360, Cucsa.144410, Cucsa.144430, Cucsa.145080, Cucsa.145320, Cucsa.146550, Cucsa.146610, Cucsa.146620, Cucsa.146870, Cucsa.146980, Cucsa.147040, Cucsa.147580, Cucsa.147730, Cucsa.147780, Cucsa.147850, Cucsa.147920, Cucsa.147980, Cucsa.148020, Cucsa.148110, Cucsa.148120, Cucsa.148180,
Cucsa.148240, Cucsa.148280, Cucsa.148320, Cucsa.148330, Cucsa.148350, Cucsa.148510, Cucsa.148550, Cucsa.148580, Cucsa.148630, Cucsa.148640, Cucsa.148760, Cucsa.149200, Cucsa.149300, Cucsa.149350, Cucsa.149450, Cucsa.149490, Cucsa.149580, Cucsa.149600, Cucsa.149660, Cucsa.149700, Cucsa.149800, Cucsa.149870, Cucsa.149890, Cucsa.149900, Cucsa.149910,
Cucsa.149930, Cucsa.149940, Cucsa.149980, Cucsa.150010, Cucsa.150080, Cucsa.150120, Cucsa.151220, Cucsa.151230, Cucsa.151320, Cucsa.151350, Cucsa.151610, Cucsa.151640, Cucsa.151770, Cucsa.151820, Cucsa.151940, Cucsa.152070, Cucsa.152080, Cucsa.152810, Cucsa.152920, Cucsa.152970, Cucsa.153060, Cucsa.153130, Cucsa.153300, Cucsa.153310, Cucsa.153360,
Cucsa.154480, Cucsa.154520, Cucsa.154980, Cucsa.155270, Cucsa.155300, Cucsa.155470, Cucsa.155480, Cucsa.155930, Cucsa.155950, Cucsa.155960, Cucsa.156130, Cucsa.156150, Cucsa.156390, Cucsa.156850, Cucsa.156880, Cucsa.156920, Cucsa.157130, Cucsa.157140, Cucsa.157150, Cucsa.157280, Cucsa.157320, Cucsa.157370, Cucsa.157400, Cucsa.157410, Cucsa.157430,
Cucsa.157480, Cucsa.157530, Cucsa.157800, Cucsa.157850, Cucsa.157870, Cucsa.157920, Cucsa.157930, Cucsa.157990, Cucsa.158050, Cucsa.158140, Cucsa.158260, Cucsa.158290, Cucsa.158550, Cucsa.158560, Cucsa.159000, Cucsa.159380, Cucsa.159660, Cucsa.159680, Cucsa.159780, Cucsa.159790, Cucsa.159800, Cucsa.159820, Cucsa.159960, Cucsa.160020, Cucsa.160080,
Cucsa.160190, Cucsa.160200, Cucsa.160220, Cucsa.160310, Cucsa.160370, Cucsa.160490, Cucsa.160570, Cucsa.160610, Cucsa.160670, Cucsa.160700, Cucsa.160710, Cucsa.160720, Cucsa.160760, Cucsa.160780, Cucsa.160850, Cucsa.160920, Cucsa.160930, Cucsa.160970, Cucsa.161010, Cucsa.161160, Cucsa.161190, Cucsa.161200, Cucsa.161220, Cucsa.161280, Cucsa.161340,
Cucsa.161450, Cucsa.161590, Cucsa.161600, Cucsa.161640, Cucsa.161890, Cucsa.162050, Cucsa.162080, Cucsa.162090, Cucsa.162100, Cucsa.162190, Cucsa.162270, Cucsa.162350, Cucsa.162420, Cucsa.162470, Cucsa.162520, Cucsa.162570, Cucsa.162680, Cucsa.162730, Cucsa.162760, Cucsa.162780, Cucsa.162860, Cucsa.162990, Cucsa.163040, Cucsa.163050, Cucsa.163070,
Cucsa.163180, Cucsa.163200, Cucsa.163300, Cucsa.163540, Cucsa.163610, Cucsa.163640, Cucsa.163660, Cucsa.163720, Cucsa.163790, Cucsa.163800, Cucsa.164000, Cucsa.164210, Cucsa.164270, Cucsa.164290, Cucsa.164360, Cucsa.164380, Cucsa.164660, Cucsa.164670, Cucsa.164890, Cucsa.164980, Cucsa.165010, Cucsa.165050, Cucsa.165060, Cucsa.165100, Cucsa.165160,
Cucsa.165190, Cucsa.165210, Cucsa.165240, Cucsa.165270, Cucsa.165380, Cucsa.165390, Cucsa.165620, Cucsa.165700, Cucsa.165780, Cucsa.165800, Cucsa.165860, Cucsa.165870, Cucsa.166060, Cucsa.166080, Cucsa.166140, Cucsa.166150, Cucsa.166190, Cucsa.166390, Cucsa.166730, Cucsa.166750, Cucsa.166900, Cucsa.166960, Cucsa.166970, Cucsa.166980, Cucsa.167010,
Cucsa.167030, Cucsa.167090, Cucsa.167130, Cucsa.167170, Cucsa.167180, Cucsa.167510, Cucsa.167540, Cucsa.167590, Cucsa.168270, Cucsa.168290, Cucsa.169030, Cucsa.169050, Cucsa.169110, Cucsa.169250, Cucsa.169260, Cucsa.169270, Cucsa.169980, Cucsa.170010, Cucsa.170040, Cucsa.170050, Cucsa.170370, Cucsa.170720, Cucsa.170730, Cucsa.171640, Cucsa.172130,
Cucsa.172220, Cucsa.172240, Cucsa.172250, Cucsa.172290, Cucsa.172410, Cucsa.172680, Cucsa.172970, Cucsa.173580, Cucsa.174080, Cucsa.174100, Cucsa.174120, Cucsa.174140, Cucsa.174360, Cucsa.174380, Cucsa.174470, Cucsa.174530, Cucsa.174580, Cucsa.174610, Cucsa.174620, Cucsa.174650, Cucsa.174730, Cucsa.174750, Cucsa.174780, Cucsa.174840, Cucsa.175250,
Cucsa.175290, Cucsa.175350, Cucsa.175370, Cucsa.175410, Cucsa.175420, Cucsa.175460, Cucsa.175500, Cucsa.175520, Cucsa.175550, Cucsa.175650, Cucsa.175720, Cucsa.175730, Cucsa.175780, Cucsa.175810, Cucsa.175860, Cucsa.175910, Cucsa.176110, Cucsa.176170, Cucsa.176180, Cucsa.176320, Cucsa.176360, Cucsa.176370, Cucsa.176380, Cucsa.176410, Cucsa.176580,
Cucsa.176680, Cucsa.176810, Cucsa.176820, Cucsa.176870, Cucsa.177170, Cucsa.177190, Cucsa.177410, Cucsa.177490, Cucsa.177520, Cucsa.177560, Cucsa.177690, Cucsa.178130, Cucsa.178140, Cucsa.178180, Cucsa.178210, Cucsa.178240, Cucsa.178300, Cucsa.178410, Cucsa.178650, Cucsa.178660, Cucsa.178750, Cucsa.178900, Cucsa.178970, Cucsa.179740, Cucsa.179780,
Cucsa.179990, Cucsa.180060, Cucsa.180070, Cucsa.180110, Cucsa.180120, Cucsa.180130, Cucsa.180200, Cucsa.180500, Cucsa.180550, Cucsa.180580, Cucsa.180730, Cucsa.180970, Cucsa.181440, Cucsa.181720, Cucsa.181730, Cucsa.181760, Cucsa.181790, Cucsa.181870, Cucsa.181910, Cucsa.181920, Cucsa.181970, Cucsa.181980, Cucsa.182100, Cucsa.182130, Cucsa.182150,
Cucsa.182640, Cucsa.183440, Cucsa.184270, Cucsa.184340, Cucsa.184410, Cucsa.184660, Cucsa.184740, Cucsa.185080, Cucsa.185350, Cucsa.185480, Cucsa.185490, Cucsa.185500, Cucsa.185570, Cucsa.185600, Cucsa.185610, Cucsa.185660, Cucsa.185690, Cucsa.185770, Cucsa.185780, Cucsa.185830, Cucsa.185840, Cucsa.185870, Cucsa.185930, Cucsa.186150, Cucsa.186410

Regulon: Cucsa.365320 targets
